KDO(2)-lipid A biosynthesis in Sediminicurvatus halobius

Class: Glycolipid biosynthesis. Proteins placed by automatic annotation (unreviewed entries).

Sub-pathway: KDO(2)-lipid A from CMP-3-deoxy-D-manno-octulosonate and lipid IV(A)
Step 3 of 4: Kdo2-lipid IVA acyltransferase (EC 2.3.1.241). Genes: lpxL (DEM34_03615, A0A2U2N6T3)
  an alpha-Kdo-(2->4)-alpha-Kdo-(2->6)-lipid IVA + a fatty acyl-[ACP] = an alpha-Kdo-(2->4)-alpha-Kdo-(2->6)-(acyl)-lipid IVA + holo-[ACP] [RHEA:69396]

Not placed at a step:
Other members. Genes: acpP (DEM34_09195, A0A2U2N1Z7)
